A KEGG organism pathway
Organism: Chroicocephalus ridibundus (black-headed gull) (Eukaryotes > Animals > Birds > other Neoaves)
The steps and any description are KEGG's general ones. This genome's genes are matched to them by orthology.
Only part of this genome's gene assignments is listed here.

Genes:
134509245: 18S ribosomal RNA [K01979]
134509271: 18S ribosomal RNA [K01979]
134509273: 18S ribosomal RNA [K01979]
134509274: 18S ribosomal RNA [K01979]
134509280: 18S ribosomal RNA [K01979]
134509284: 18S ribosomal RNA [K01979]
134509288: 18S ribosomal RNA [K01979]
134509264: 5.8S ribosomal RNA [K01986]
134509508: 5.8S ribosomal RNA [K01986]
MRPL1 (134515820): large subunit ribosomal protein L1 [K02863]
MRPL10 (134524387): large subunit ribosomal protein L10 [K02864]
RPL10A (134525550): large subunit ribosomal protein L10Ae [K02865]
RPL11 (134525110): large subunit ribosomal protein L11e [K02868]
RPL12 (134523673): large subunit ribosomal protein L12e [K02870]
RPL13 (134515653): large subunit ribosomal protein L13e [K02873]
MRPL14 (134512895): large subunit ribosomal protein L14 [K02874]
RPL14 (134511401): large subunit ribosomal protein L14e [K02875]
MRPL15 (134511980): large subunit ribosomal protein L15 [K02876]
RPL15 (134511361): large subunit ribosomal protein L15e [K02877]
MRPL16 (134514412): large subunit ribosomal protein L16 [K02878]
MRPL17 (134508363): large subunit ribosomal protein L17 [K02879]
MRPL18 (134513101): large subunit ribosomal protein L18 [K02881]
RPL18A (134510132): large subunit ribosomal protein L18Ae [K02882]
RPL19 (134524583): large subunit ribosomal protein L19e [K02885]
MRPL20 (134524299): large subunit ribosomal protein L20 [K02887]
MRPL21 (134514435): large subunit ribosomal protein L21 [K02888]
RPL21 (134514226): large subunit ribosomal protein L21e [K02889]
MRPL22 (134522201): large subunit ribosomal protein L22 [K02890]
RPL22L1 (134517260): large subunit ribosomal protein L22e [K02891]
RPL22 (134523980): large subunit ribosomal protein L22e [K02891]
MRPL23 (134514219): large subunit ribosomal protein L23 [K02892]
RPL23A (134518903): large subunit ribosomal protein L23Ae [K02893]
RPL23 (134524549): large subunit ribosomal protein L23e [K02894]
MRPL24 (134526011): large subunit ribosomal protein L24 [K02895]
RSL24D1 (134521019): large subunit ribosomal protein L24e [K02896]
RPL24 (134522329): large subunit ribosomal protein L24e [K02896]
RPL26L1 (134522073): large subunit ribosomal protein L26e [K02898]
MRPL27 (134523483): large subunit ribosomal protein L27 [K02899]
RPL27A (134514608): large subunit ribosomal protein L27Ae [K02900]
RPL27 (134524377): large subunit ribosomal protein L27e [K02901]
MRPL28 (134519713): large subunit ribosomal protein L28 [K02902]
MRPL3 (134511414): large subunit ribosomal protein L3 [K02906]
MRPL30 (134517806): large subunit ribosomal protein L30 [K02907]
RPL30 (134512151): large subunit ribosomal protein L30e [K02908]
RPL31 (134517687): large subunit ribosomal protein L31e [K02910]
MRPL32 (134511526): large subunit ribosomal protein L32 [K02911]
RPL32 (134521727): large subunit ribosomal protein L32e [K02912]
MRPL33 (134512857): large subunit ribosomal protein L33 [K02913]
MRPL34 (134526305): large subunit ribosomal protein L34 [K02914]
RPL34 (134516532): large subunit ribosomal protein L34e [K02915]
MRPL35 (134516752): large subunit ribosomal protein L35 [K02916]
RPL35A (134517865): large subunit ribosomal protein L35Ae [K02917]
RPL35 (134523665): large subunit ribosomal protein L35e [K02918]
MRPL36 (134511789): large subunit ribosomal protein L36 [K02919]
RPL36 (134526244): large subunit ribosomal protein L36e [K02920]
RPL37A (134518116): large subunit ribosomal protein L37Ae [K02921]
RPL37 (134508665): large subunit ribosomal protein L37e [K02922]
RPL38 (134523422): large subunit ribosomal protein L38e [K02923]
RPL39 (134520592): large subunit ribosomal protein L39e [K02924]
RPL3 (134509853): large subunit ribosomal protein L3e [K02925]
RPL3L (134519243): large subunit ribosomal protein L3e [K02925]
UBA52 (134526354): (RefSeq) ubiquitin-ribosomal protein eL40 fusion protein [K02927]
RPL36A (134520560): large subunit ribosomal protein L44e [K02929]
RPL4 (134520788): large subunit ribosomal protein L4e [K02930]
RPL6 (134522705): large subunit ribosomal protein L6e [K02934]
MRPL12 (134523296): large subunit ribosomal protein L7/L12 [K02935]
RPL7A (134523623): large subunit ribosomal protein L7Ae [K02936]
RPL7 (134512052): large subunit ribosomal protein L7e [K02937]
RPL8 (134519599): large subunit ribosomal protein L8e [K02938]
MRPL9 (134526078): large subunit ribosomal protein L9 [K02939]
RPL9 (134516158): large subunit ribosomal protein L9e [K02940]
RPLP0 (134523065): large subunit ribosomal protein LP0 [K02941]
RPLP1 (134512280): large subunit ribosomal protein LP1 [K02942]
RPLP2 (134515050): large subunit ribosomal protein LP2 [K02943]
RPS10 (134525663): small subunit ribosomal protein S10e [K02947]
MRPS11 (134520870): small subunit ribosomal protein S11 [K02948]
RPS11 (134512876): small subunit ribosomal protein S11e [K02949]
MRPS12 (134509555): small subunit ribosomal protein S12 [K02950]
RPS12 (134513222): small subunit ribosomal protein S12e [K02951]
RPS13 (134515180): small subunit ribosomal protein S13e [K02953]
MRPS14 (134519695): small subunit ribosomal protein S14 [K02954]
RPS14 (134521885): small subunit ribosomal protein S14e [K02955]
MRPS15 (134525280): small subunit ribosomal protein S15 [K02956]
RPS15A (134519976): small subunit ribosomal protein S15Ae [K02957]
RPS15 (134526294): small subunit ribosomal protein S15e [K02958]
MRPS16 (134524296): small subunit ribosomal protein S16 [K02959]
RPS16 (134510063): small subunit ribosomal protein S16e [K02960]
MRPS17 (134519046): small subunit ribosomal protein S17 [K02961]
RPS17 (134521111): small subunit ribosomal protein S17e [K02962]
MRPS18A (134512898): small subunit ribosomal protein S18 [K02963]
MRPS18C (134516705): small subunit ribosomal protein S18 [K02963]
RPS18 (134507875): small subunit ribosomal protein S18e [K02964]
MRPS2 (134523699): small subunit ribosomal protein S2 [K02967]
RPS20 (134511995): small subunit ribosomal protein S20e [K02969]
MRPS21 (134525913): small subunit ribosomal protein S21 [K02970]
RPS21 (134522636): small subunit ribosomal protein S21e [K02971]
RPS23 (134508940): small subunit ribosomal protein S23e [K02973]
RPS24 (134516939): small subunit ribosomal protein S24e [K02974]
RPS26 (134526762): small subunit ribosomal protein S26e [K02976]
RPS27A (134513941): (RefSeq) ubiquitin-ribosomal protein eS31 fusion protein [K02977]
RPS27L (134520934): small subunit ribosomal protein S27e [K02978]
RPS27 (134525808): small subunit ribosomal protein S27e [K02978]
RPS28 (134526439): small subunit ribosomal protein S28e [K02979]
RPS29 (134514504): small subunit ribosomal protein S29e [K02980]
RPS2 (134519244): small subunit ribosomal protein S2e [K02981]
RPS3A (134516414): small subunit ribosomal protein S3Ae [K02984]
RPS3 (134512179): small subunit ribosomal protein S3e [K02985]
RPS4X (134520969): small subunit ribosomal protein S4e [K02987]
MRPS5 (134512695): small subunit ribosomal protein S5 [K02988]
RPS5 (134507869): small subunit ribosomal protein S5e [K02989]
MRPS6 (134520532): small subunit ribosomal protein S6 [K02990]
RPS6 (134508536): small subunit ribosomal protein S6e [K02991]
MRPS7 (134523202): small subunit ribosomal protein S7 [K02992]
RPS7 (134513534): small subunit ribosomal protein S7e [K02993]
RPS8 (134519960): small subunit ribosomal protein S8e [K02995]
MRPS9 (134517426): small subunit ribosomal protein S9 [K02996]
RPSA (134511460): small subunit ribosomal protein SAe [K02998]
RACK1 (134507872): guanine nucleotide-binding protein subunit beta-2-like 1 protein [K14753]
MRPL58 (134523286): peptidyl-tRNA hydrolase ICT1 (large subunit ribosomal protein L58) [K15033; EC 3.1.1.29]
AURKAIP1 (134524076): aurora kinase A-interacting protein (small subunit ribosomal protein S38) [K16830]
MRPS22 (134517916): small subunit ribosomal protein S22 [K17401]
MRPS23 (134518453): small subunit ribosomal protein S23 [K17402]
MRPS24 (134526701): small subunit ribosomal protein S24 [K17403]
MRPS25 (134521375): small subunit ribosomal protein S25 [K17404]
MRPS26 (134516581): small subunit ribosomal protein S26 [K17405]
MRPS27 (134508301): small subunit ribosomal protein S27 [K17406]
DAP3 (134525854): small subunit ribosomal protein S29 [K17408]
MRPS30 (134508827): small subunit ribosomal protein S30 [K17409]
MRPS31 (134514964): small subunit ribosomal protein S31 [K17410]
MRPS33 (134508375): small subunit ribosomal protein S33 [K17411]
MRPS34 (134520008): small subunit ribosomal protein S34 [K17412]
MRPS35 (134525106): small subunit ribosomal protein S35 [K17413]
KGD4 (134508942): small subunit ribosomal protein S36 [K17414]
MRPL37 (134519716): large subunit ribosomal protein L37 [K17418]
MRPL38 (134523521): large subunit ribosomal protein L38 [K17419]
MRPL39 (134521145): large subunit ribosomal protein L39 [K17420]
MRPL41 (134523815): large subunit ribosomal protein L41 [K17422]
MRPL42 (134510029): large subunit ribosomal protein L42 [K17423]
MRPL43 (134517565): large subunit ribosomal protein L43 [K17424]
MRPL46 (134520869): large subunit ribosomal protein L46 [K17427]
MRPL47 (134516903): large subunit ribosomal protein L47 [K17428]
MRPL48 (134512296): large subunit ribosomal protein L48 [K17429]
MRPL49 (134508074): large subunit ribosomal protein L49 [K17430]
MRPL50 (134508428): large subunit ribosomal protein L50 [K17431]
MRPL51 (134523932): large subunit ribosomal protein L51 [K17432]
MRPL54 (134526218): large subunit ribosomal protein L54 [K17435]
MRPL55 (134510991): large subunit ribosomal protein L55 [K17436]
PTCD3 (134516750): pentatricopeptide repeat domain-containing protein 3 (small subunit ribosomal protein S39) [K17659]

This pathway is Ribosome - Chroicocephalus ridibundus (black-headed gull).
KEGG pathway crid03010
Class: Genetic Information Processing > Translation
